L-leucine biosynthesis in Streptomyces fungicidicus

Class: Amino-acid biosynthesis. Proteins placed by automatic annotation (unreviewed entries).

Sub-pathway: L-leucine from 3-methyl-2-oxobutanoate
Step 1 of 4: 2-isopropylmalate synthase (EC 2.3.3.13). Genes: leuA (CNQ36_11475, A0A494UZM0)
  3-methyl-2-oxobutanoate + acetyl-CoA + H2O = (2S)-2-isopropylmalate + CoA + H(+) [RHEA:21524]
Step 2 of 4: 3-isopropylmalate dehydratase (EC 4.2.1.33). Genes: leuC (CNQ36_27975, A0A494UWK3), leuD (CNQ36_27980, A0A494V6B8)
  (2R,3S)-3-isopropylmalate = (2S)-2-isopropylmalate [RHEA:32287]
Step 3 of 4: 3-isopropylmalate dehydrogenase (EC 1.1.1.85). Genes: leuB (CNQ36_27830, A0A494V7U7)
  (2R,3S)-3-isopropylmalate + NAD(+) = 4-methyl-2-oxopentanoate + CO2 + NADH [RHEA:32271]
Step 4 of 4: branched-chain-amino-acid transaminase (EC 2.6.1.42). Genes: CNQ36_27835 (A0A494V6L4)
  L-isoleucine + 2-oxoglutarate = (S)-3-methyl-2-oxopentanoate + L-glutamate [RHEA:24801]
  L-valine + 2-oxoglutarate = 3-methyl-2-oxobutanoate + L-glutamate [RHEA:24813]
  L-leucine + 2-oxoglutarate = 4-methyl-2-oxopentanoate + L-glutamate [RHEA:18321]
